DNA damage response > nonhomologous end-joining (NHEJ) repair > LIG4-XRCC4 ligase complex > component XRCC4
Acer truncatum, MapMan bin assignment (PLAZA 5.0)

Identifier: 14.4.3.2
Parent bin: DNA damage response > nonhomologous end-joining (NHEJ) repair > LIG4-XRCC4 ligase complex

Genes assigned to this bin (1):
- Atru.chr4.2211
